Pathway: Notch signaling pathway - Mirounga leonina (Southern elephant seal)
KEGG pathway mlx04330
Organism: Mirounga leonina (Southern elephant seal) (Eukaryotes > Animals > Mammals > Carnivora)
Projected from a reference pathway through KEGG orthologs, so not all of it need apply to this organism.
Class: Environmental Information Processing > Signal transduction

The Notch signaling pathway is an evolutionarily conserved, intercellular signaling mechanism essential for proper embryonic development in all metazoan organisms in the Animal kingdom. The Notch proteins (Notch1-Notch4 in vertebrates) are single-pass receptors that are activated by the Delta (or Delta-like) and Jagged/Serrate families of membrane-bound ligands. They are transported to the plasma membrane as cleaved, but otherwise intact polypeptides. Interaction with ligand leads to two additional proteolytic cleavages that liberate the Notch intracellular domain (NICD) from the plasma membrane. The NICD translocates to the nucleus, where it forms a complex with the DNA binding protein CSL, displacing a histone deacetylase (HDAc)-co-repressor (CoR) complex from CSL. Components of an activation complex, such as MAML1 and histone acetyltransferases (HATs), are recruited to the NICD-CSL complex, leading to the transcriptional activation of Notch target genes.

[Interactions and regulation (reference wiring, genes placed by orthology)]
  MFNG/LFNG/RFNG activates and inhibits NOTCH1 group (NOTCH1, NOTCH2, NOTCH3, NOTCH4).
  NOTCH1 group activates DTX2 group (DTX2, DTX3L, DTX3, DTX4, DTX1).
  NOTCH1 group is linked to RBPJ/RBPJL via Notch intracellular domain.
  RBPJ/RBPJL induces expression of HES1/HES5, PTCRA, HEY2/HEY1/HEYL and NRARP.
  RBPJ/RBPJL binds SNW1.
  DLL1 group (DLL1, DLL4, DLL3, 118001792 [DLL]) activates NOTCH1 group.
  JAG1/JAG2 activates and inhibits NOTCH1 group.
  118007302 [ADAM17]/118007360 [ADAM17] activates NOTCH1 group.
  NUMB/NUMBL inhibits NOTCH1 group.
  ITCH inhibits NOTCH1 group by ubiquitination.
  The complex of APH1A/APH1B + PSEN1/PSEN2 + PSENEN + NCSTN activates NOTCH1 group.
  The complex of EP300 group (EP300, CREBBP, KAT2B, KAT2A) + MAML2/MAML3/MAML1 activates RBPJ/RBPJL.
  DVL2/DVL3/DVL1 inhibits NOTCH1 group.
  SPEN inhibits RBPJ/RBPJL.
  The complex of HDAC2/HDAC1/118014995 [HDAC1_2] + CTBP2/CTBP1 inhibits RBPJ/RBPJL.
  HES1 inhibits RBPJ/RBPJL.
  The complex of HDAC2/HDAC1/118014995 [HDAC1_2] + TLE3 group (TLE3, TLE2, TLE6, TLE7, TLE4, TLE1) inhibits RBPJ/RBPJL.
  The complex of HDAC2/HDAC1/118014995 [HDAC1_2] + CIRSR + NCOR2 inhibits RBPJ/RBPJL.
  NRARP inhibits RBPJ/RBPJL.
  ATXN1/ATXN1L inhibits RBPJ/RBPJL.

[Genes]
  ATXN1 (117997435): ataxin-1 [K23616]
  CTBP2 (117997501): C-terminal-binding protein 2 isoform X1 [K04496; EC 1.1.1.428]
  EP300 (117998639): histone acetyltransferase p300 isoform X1 [K04498; EC 2.3.1.48]
  MFNG (117998712): beta-1,3-N-acetylglucosaminyltransferase manic fringe [K05948; EC 2.4.1.222]
  LFNG (117999295): beta-1,3-N-acetylglucosaminyltransferase lunatic fringe isoform X1 [K05948; EC 2.4.1.222]
  DTX2 (117999462): probable E3 ubiquitin-protein ligase DTX2 isoform X1 [K06058; EC 2.3.2.27]
  DVL2 (117999990): segment polarity protein dishevelled homolog DVL-2 isoform X1 [K02353]
  APH1A (118000291): gamma-secretase subunit APH-1A [K06172]
  NOTCH2 (118000453): neurogenic locus notch homolog protein 2 isoform X1 [K20994]
  HES1 (118000498): transcription factor HES-1 [K06054]
  HDAC2 (118000550): histone deacetylase 2 isoform X1 [K06067; EC 3.5.1.98]
  HEY2 (118000692): hairy/enhancer-of-split related with YRPW motif protein 2 [K09091]
  PTCRA (118000904): pre T-cell antigen receptor alpha [K06056]
  118001792: delta [K06051]
  DLL1 (118001919): LOW QUALITY PROTEIN: delta-like protein 1 [K06051]
  JAG2 (118002103): protein jagged-2 isoform X1 [K21635]
  PSEN1 (118002427): presenilin-1 isoform X1 [K04505; EC 3.4.23.-]
  SNW1 (118002538): SNW domain-containing protein 1 isoform X1 [K06063]
  NUMB (118002678): protein numb homolog isoform X1 [K06057]
  KAT2B (118003133): histone acetyltransferase KAT2B isoform X1 [K06062; EC 2.3.1.48]
  DLL4 (118003161): delta-like protein 4 [K06051]
  APH1B (118003636): gamma-secretase subunit APH-1B [K06172]
  TLE3 (118003711): transducin-like enhancer protein 3 isoform X1 [K04497]
  TLE2 (118005517): transducin-like enhancer protein 2 isoform X1 [K04497]
  TLE6 (118005854): transducin-like enhancer protein 6 [K04497]
  NOTCH3 (118006072): neurogenic locus notch homolog protein 3 isoform X1 [K20995]
  DVL3 (118006887): segment polarity protein dishevelled homolog DVL-3 isoform X1 [K02353]
  DTX3L (118007033): E3 ubiquitin-protein ligase DTX3L isoform X1 [K06058; EC 2.3.2.27]
  118007302: disintegrin and metalloproteinase domain-containing protein 17-like isoform X1 [K06059; EC 3.4.24.86]
  118007360: disintegrin and metalloproteinase domain-containing protein 17 [K06059; EC 3.4.24.86]
  DTX3 (118008667): LOW QUALITY PROTEIN: probable E3 ubiquitin-protein ligase DTX3 [K06058; EC 2.3.2.27]
  RBPJ (118010644): recombining binding protein suppressor of hairless isoform X1 [K06053]
  CTBP1 (118010805): C-terminal-binding protein 1 isoform X1 [K04496; EC 1.1.1.428]
  JAG1 (118011235): protein jagged-1 [K06052]
  ITCH (118011397): E3 ubiquitin-protein ligase Itchy homolog [K05632; EC 2.3.2.26]
  RBPJL (118011528): recombining binding protein suppressor of hairless-like protein [K06053]
  CIRSR (118012314): corepressor interacting with RBPJ 1 [K06066]
  MAML2 (118013425): mastermind-like protein 2 [K06061]
  NCSTN (118013984): nicastrin [K06171]
  PSEN2 (118014577): presenilin-2 isoform X1 [K04522; EC 3.4.23.-]
  HEY1 (118014950): hairy/enhancer-of-split related with YRPW motif protein 1 isoform X1 [K09091]
  118014995: LOW QUALITY PROTEIN: histone deacetylase 1-like [K06067; EC 3.5.1.98]
  DTX4 (118015882): E3 ubiquitin-protein ligase DTX4 isoform X1 [K06058; EC 2.3.2.27]
  NOTCH1 (118017516): neurogenic locus notch homolog protein 1 isoform X1 [K02599]
  NRARP (118018169): notch-regulated ankyrin repeat-containing protein [K26480]
  DTX1 (118018323): E3 ubiquitin-protein ligase DTX1 [K06058; EC 2.3.2.27]
  NCOR2 (118018378): nuclear receptor corepressor 2 isoform X1 [K06065]
  HEYL (118019582): hairy/enhancer-of-split related with YRPW motif-like protein isoform X1 [K09091]
  HDAC1 (118019746): histone deacetylase 1 [K06067; EC 3.5.1.98]
  SPEN (118019967): msx2-interacting protein isoform X1 [K25100]
  DVL1 (118020123): segment polarity protein dishevelled homolog DVL-1 isoform X1 [K02353]
  HES5 (118020360): transcription factor HES-5 [K06055]
  CREBBP (118021774): CREB-binding protein isoform X1 [K04498; EC 2.3.1.48]
  MAML3 (118022302): mastermind-like protein 3 isoform X1 [K06061]
  NUMBL (118022648): numb-like protein isoform X1 [K06057]
  PSENEN (118022874): gamma-secretase subunit PEN-2 [K06170]
  DLL3 (118022905): delta-like protein 3 [K06051]
  ATXN1L (118023600): ataxin-1-like [K23616]
  TLE7 (118023859): LOW QUALITY PROTEIN: transducin-like enhancer protein 7 [K04497]
  RFNG (118024152): beta-1,3-N-acetylglucosaminyltransferase radical fringe [K05948; EC 2.4.1.222]
  KAT2A (118024903): histone acetyltransferase KAT2A isoform X1 [K06062; EC 2.3.1.48]
  TLE4 (118026260): transducin-like enhancer protein 4 isoform X1 [K04497]
  MAML1 (118026513): mastermind-like protein 1 [K06061]
  TLE1 (118027164): transducin-like enhancer protein 1 isoform X1 [K04497]
  NOTCH4 (118027299): neurogenic locus notch homolog protein 4 isoform X1 [K20996]

[Compounds on the reference map, across all species]
Notch intracellular domain

[Related pathways]
  MAPK signaling pathway
